Organism: Candidatus Macondimonas diazotrophica. Proteins placed by automatic annotation (unreviewed entries).

Other members. Genes: nifN (E4680_10415, A0A4Z0F814), nifB (E4680_10575, A0A4Z0F845), nifE (E4680_10410, A0A4Z0F8N2)

Pathway: Fe-Mo cofactor biosynthesis (cofactor biosynthesis) in Candidatus Macondimonas diazotrophica.
